Organism: Mus musculus (translated from human by orthology)
Modification: phosphorylation
Evidence: text mining, prediction, high-throughput screens or automatic expansion of pathway diagrams; not curated as such by hand; the effect may be indirect

Proteins and sites reported downstream:
1. Phb2: Ser286 [PhosphoNetworks]

Upstream protein: Camk1d
Protein name: Calcium/calmodulin-dependent protein kinase type 1D